Pathway: RNA degradation - Microbacterium protaetiae
KEGG pathway mprt03018
Organism: Microbacterium protaetiae (Prokaryotes > Bacteria > Actinomycetota > Microbacterium)
Genes are placed on KEGG's reference pathway by orthology. The organism may not use every step.
Class: Genetic Information Processing > Folding, sorting and degradation

## Genes
ET475_16645: Rne/Rng family ribonuclease [K08300; EC 3.1.26.12]
ET475_13530: phosphopyruvate hydratase [K01689; EC 4.2.1.11]
ET475_12820: polyribonucleotide nucleotidyltransferase [K00962; EC 2.7.7.8]
ET475_16930: DEAD/DEAH box helicase [K05592; EC 5.6.2.7]
recQ (ET475_07735): DNA helicase RecQ [K03654; EC 5.6.2.4]
ET475_12485: transcription termination factor Rho [K03628]
ET475_12895: ribonuclease J [K12574; EC 3.1.-.-]
dnaK (ET475_05080): molecular chaperone DnaK [K04043]
groL (ET475_01140): chaperonin GroEL [K04077; EC 5.6.1.7]
ET475_01280: RNA degradosome polyphosphate kinase [K00937; EC 2.7.4.1]
ET475_06590: CCA tRNA nucleotidyltransferase [K00974; EC 2.7.7.72, 3.1.3.-, 3.1.4.-]
